EMBL GEMs Tetragenococcus muriaticus DSM 15685, a genome-scale metabolic model of Tetragenococcus muriaticus DSM 15685: subsystems with one or two reactions
The model file names no subsystems; reactions are grouped by the subsystem or pathway that their identifiers have in BiGG, VMH, KEGG or MetaCyc, so a group may be only a fragment of its pathway.

1. 2 succinyl 6 hydroxy 2 4 cyclohexadiene 1 carboxylate synthase, EC 2.2.1.9, 2.5.1.64, 4.1.1.71
   2-Oxoglutarate + H+ + Isochorismate → 2-Succinyl-6-hydroxy-2,4-cyclohexadiene-1-carboxylate + CO2 + Pyruvate  (cytosol)
Subsystem: Ubiquinone and other terpenoid-quinone biosynthesis

1. 3 Hydroxyacyl ACPCoA Transacylase
   (R)-3-Hydroxyhexanoyl-[acyl-carrier protein] + CoA ⇌ Acyl carrier protein + (R)-Hydroxyhexanoyl-CoA  (cytosol)
2. 3R  3 Hydroxyacyl CoANADP oxidoreductase, EC 1.1.1.36
   3-Oxohexanoyl-CoA + H+ + NADPH ⇌ NADP+ + (R)-Hydroxyhexanoyl-CoA  (cytosol)
Subsystem: PHAs Metabolism

1. 3-oxoadipyl-CoA thiolase, EC 2.3.1.174
   CoA + 3-Oxoadipyl-CoA → Acetyl-CoA + Succinyl-CoA  (cytosol)
   Genes: WP_081675723.1
Subsystem: Benzoate degradation

1. Acetolactate decarboxylase, EC 4.1.1.5
   (S)-2-Acetolactate + H+ → CO2 + R Acetoin  (cytosol)
   Genes: WP_028790276.1
Subsystem: Carbohydrate Metabolism

1. Acetoin dehydrogenase
   CoA + NAD+ + R Acetoin → Acetaldehyde + Acetyl-CoA + H+ + NADH  (cytosol)
Subsystem: Alternate Carbon, Butanediol Metabolism

1. Acylphosphatase (2), EC 3.6.1.7
   Acetyl phosphate + H2O → Acetate + H+ + Phosphate  (cytosol)
   Genes: WP_028789850.1
Subsystem: Pyruvate Met

1. Adenylate kinase (d form)
   DAMP + DATP ⇌ 2 DADP  (cytosol)
   Genes: WP_028789779.1
Subsystem: Nucleotides

1. Phosphoribosylaminoimidazole carboxylase, EC 4.1.1.21
   5-amino-1-(5-phospho-D-ribosyl)imidazole + CO2 ⇌ 5-amino-1-(5-phospho-D-ribosyl)imidazole-4-carboxylate + H+  (cytosol)
Subsystem: IMP Biosynthesis

1. Alcohol dehydrogenase  glycerol  NADP, EC 1.1.1.72
   D-Glyceraldehyde + H+ + NADPH → Glycerol + NADP+  (cytosol)
   Genes: WP_028789368.1 or WP_051176556.1
2. Dihydroxyacetone kinase, EC 2.7.1.29
   ATP + Dihydroxyacetone → ADP + Dihydroxyacetone phosphate + H+  (cytosol)
   Genes: WP_028789720.1 or WP_028791002.1
Subsystem: Glycerolipid metabolism

1. Allantoate amidinohydrolase  reversible, EC 3.5.3.4
   Allantoate + H2O ⇌ (-)-Ureidoglycolate + Urea  (cytosol)
   Genes: WP_028789715.1
2. Phosphoribosylpyrophosphate synthetase, EC 2.7.6.1
   ATP + Alpha-D-Ribose 5-phosphate ⇌ AMP + H+ + 5-Phospho-alpha-D-ribose 1-diphosphate  (cytosol)
   Genes: WP_028789560.1 or WP_028790354.1
Subsystem: Histidine metabolism

1. L-arginine transport via ABC system, EC 3.6.3.21
   ATP [cytosol] + H2O [cytosol] + L-Arginine [extracellular space] → ADP [cytosol] + L-Arginine [cytosol] + H+ [cytosol] + Phosphate [cytosol]
   Genes: WP_028789683.1 and WP_028790809.1 and WP_028790811.1
Subsystem: ATP-driven transport

1. Arginine/ornithine antiporter
   Ornithine [cytosol] + L-Arginine [extracellular space] ⇌ L-Arginine [cytosol] + Ornithine [extracellular space]
   Genes: WP_013650697.1
Subsystem: ARG transport

1. Betaine-aldehyde dehydrogenase, EC 1.2.1.8
   Betaine aldehyde + H2O + NAD+ → Glycine betaine + 2 H+ + NADH  (cytosol)
2. Glycine-cleavage complex, EC 1.4.4.2
   Glycine + H+ + Lipoylprotein → CO2 + S Aminomethyldihydrolipoylprotein  (cytosol)
Subsystem: Glycine, serine and threonine metabolism

1. Celluase
   2 H2O + Cellulose (n=6 repeating units) → 3 Cellobiose  (cytosol)
2. Endoglucanase (beta-1,4 glc) (extracellular)
   124 H2O + Celluose (n=500 repeating units, beta-1,4 glc) → 125 Cellulose (n=4 repeating units)  (extracellular space)
   Genes: WP_028789433.1
Subsystem: Cellulose Metabolism

1. Choline dehydrogenase, EC 1.1.1.1
   Choline + NAD+ → Betaine aldehyde + H+ + NADH  (cytosol)
   Genes: WP_028789727.1
Subsystem: Other Amino Acid Metabolism

1. CHOLINE-SULFATASE-RXN, EC 3.1.6.6
   H2O + Choline sulfate → Choline + H+ + Sulfate  (cytosol)
Subsystem: Alternate Carbon and Nitrogen source, Amines and Polyamines Metabolism

1. Menaquinol oxidase  71 protons
   2 H+ [cytosol] + 0.5 O2 [cytosol] + Menaquinol 7 [cytosol] → H2O [cytosol] + 2 H+ [extracellular space] + Menaquinone 7 [cytosol]
   Genes: WP_028790304.1 and WP_038026781.1
2. NADH dehydrogenase  Menaquinone 7  no proton
   H+ + NADH + Menaquinone 7 → NAD+ + Menaquinol 7  (cytosol)
   Genes: WP_028790187.1
Subsystem: Membrane bioenergetics

1. DHORD3, EC 1.3.3.1
   (S)-Dihydroorotate + Menaquinone 6 ⇌ Orotate + Menaquinol 6  (cytosol)
Subsystem: UTP/CTP de novo Synthesis

1. 1,2-Dihydroxy-1,2-dihydrophenylacetyl-CoA Hydratase/Isomerase/Ketothiolase complex
   CoA + 2 H2O + 1,2-Dihydroxy-1,2-dihydrophenylacetyl-CoA → (3S)-3-Hydroxyadipyl-CoA + Acetyl-CoA + H+ + H2  (cytosol)
Subsystem: Phenylacetyl-CoA pathway

1. Decaprenyl synthase, EC 2.5.1.91
   Farnesyl diphosphate + 7 Isopentenyl diphosphate → 7 Diphosphate + All trans Decaprenyl diphosphate  (cytosol)
2. Undecaprenyl-diphosphate synthase
   Isopentenyl diphosphate + All trans Decaprenyl diphosphate → Diphosphate + Undecaprenyl diphosphate  (cytosol)
   Genes: WP_028790570.1
Subsystem: Polyprenyl Metabolism

1. FADOX
   FADH2 + Menaquinone 6 → FAD + Menaquinol 6  (cytosol)
Subsystem: Respiratory chain

1. Fatty acid biosynthesis (n-C20:0)
   3 H+ + Malonyl-[acyl-carrier protein] + 2 NADPH + Octadecanoyl-ACP (n-C18:0ACP) → Acyl carrier protein + CO2 + H2O + 2 NADP+ + Eicosanoyl-ACP (n-C20:0)  (cytosol)
Subsystem: Fatty acid synthesis

1. D Fructose 1 phosphate D glyceraldehyde 3 phosphate lyase, EC 4.1.2.13
   D-Fructose 1-phosphate ⇌ Dihydroxyacetone phosphate + D-Glyceraldehyde  (cytosol)
   Genes: WP_028791151.1
2. D sorbitol dehydrogenase  D fructose producing, EC 1.1.1.15
   NAD+ + D-Sorbitol → D-Fructose + H+ + NADH  (cytosol)
   Genes: WP_038021810.1
Subsystem: Fructose and mannose metabolism

1. Quinon:iron(III) oxidoreductase
   2 Fe3+ [extracellular space] + Ubiquinol [cytosol] → 2 Fe2+ [extracellular space] + 2 H+ [extracellular space] + Ubiquinone [cytosol]
2. NAD:FAD oxidoreductase
   FADH2 + 2 NAD+ + Ferredoxin (reduced form 4:2) ⇌ FAD + 2 NADH + Ferredoxin (oxidized form 4:2)  (cytosol)
Subsystem: Energy Metabolism

1. D-galactarte transport via proton symport, reversible
   D-Galactarate [extracellular space] + H+ [extracellular space] ⇌ D-Galactarate [cytosol] + H+ [cytosol]
   Genes: WP_028790189.1
2. D-glucarate transport via proton symport, reversible
   D-Glucarate [extracellular space] + H+ [extracellular space] ⇌ D-Glucarate [cytosol] + H+ [cytosol]
   Genes: WP_028790189.1
Subsystem: Putative Transporters

1. Glycine cleavage complex, EC 2.1.2.10
   5,6,7,8-Tetrahydrofolate + S Aminomethyldihydrolipoylprotein → 5,10-Methylenetetrahydrofolate + Ammonium + Dihydrolipolprotein  (cytosol)
Subsystem: One carbon pool by folate

1. Glutamine synthetase, EC 6.3.1.2
   ATP + L-Glutamate + Ammonium → ADP + L-Glutamine + H+ + Phosphate  (cytosol)
   Genes: WP_028790703.1 or WP_028791153.1
2. Glutamate dehydrogenase (NADP), EC 1.4.1.4
   L-Glutamate + H2O + NADP+ ⇌ 2-Oxoglutarate + H+ + NADPH + Ammonium  (cytosol)
   Genes: WP_028790069.1
Subsystem: Glutamate metabolism

1. Glycolate oxidase, EC 1.1.3.15
   Glycolate + O2 → Glyoxylate + Hydrogen peroxide  (cytosol)
2. Serine-glyoxilate aminotransferase, EC 2.6.1.45
   Glyoxylate + L-Serine ⇌ Glycine + Hydroxypyruvate  (cytosol)
Subsystem: Glyoxylate and dicarboxylate metabolism

1. Glyoxalase I; Ni-dependent, EC 4.4.1.5
   (R)-S-Lactoylglutathione ⇌ Reduced glutathione + Methylglyoxal  (cytosol)
Subsystem: Calvin cycle/Pentose phosphate pathway

1. Glutathione peridoxase, EC 1.11.1.9
   2 Reduced glutathione + Hydrogen peroxide → Oxidized glutathione + 2 H2O  (cytosol)
   Genes: WP_028790673.1
Subsystem: Glutathione metabolism

1. Isocitrate dehydrogenase (NAD), EC 1.1.1.41
   Isocitrate + NAD+ ⇌ 2-Oxoglutarate + CO2 + NADH  (cytosol)
   Genes: WP_028790412.1
Subsystem: Citrate cycle (TCA cycle)

1. Inositol 2-dehydrogenase, EC 1.1.1.18
   Myo-Inositol + NAD+ → H+ + NADH + 2-Inosose  (cytosol)
   Genes: WP_028790542.1
Subsystem: Central Metabolism

1. Methylmalonate-semialdehyde dehydrogenase (propanol), EC 1.2.1.87
   CoA + NAD+ + Propanal ⇌ H+ + NADH + Propanoyl-CoA  (cytosol)
Subsystem: 1 2 Propanediol Catabolism

1. 5,10-methylenetetrahydrofolate reductase (Ferredoxin) Electron bifurcating
   H+ + 5,10-Methylenetetrahydrofolate + 2 NADH + Ferredoxin (oxidized form 4:2) ⇌ 5-Methyltetrahydrofolate + 2 NAD+ + Ferredoxin (reduced form 4:2)  (cytosol)
Subsystem: Wood Ljungadhl Pathway

1. NAPRTase, EC 2.4.2.11
   H+ + Nicotinate + 5-Phospho-alpha-D-ribose 1-diphosphate → Nicotinate D-ribonucleotide + Diphosphate  (cytosol)
   Genes: WP_028790529.1
Subsystem: Nicotinate and nicotinamide metabolism

1. Nicotinate D-ribonucleotide synthase (ATP), EC 2.7.1.173
   ATP + Nicotinate D-ribonucleoside → ADP + H+ + Nicotinate D-ribonucleotide  (cytosol)
   Genes: WP_028789601.1
2. 5'-nucleotidase, EC 3.1.3.5
   H2O + Nicotinate D-ribonucleotide → Phosphate + Nicotinate D-ribonucleoside  (cytosol)
Subsystem: NAD Metabolism

1. Nucleoside-triphosphatase (ATP), EC 3.6.4.9
   ATP + H2O → ADP + H+ + Phosphate  (cytosol)
   Genes: WP_028789681.1 or WP_028790203.1 or WP_028791054.1
2. ATP maintenance requirement, EC 3.6.1.15, 3.6.1.3, 3.6.1.5
   ATP + H2O → ADP + H+ + Phosphate  (cytosol)
   Genes: none (spontaneous)
Subsystem: Biomass and maintenance functions

1. PAPSSH, EC 3.6.2.2
   H2O + 3'-Phosphoadenylyl sulfate → 2 H+ + Adenosine 3',5'-bisphosphate + Sulfate  (cytosol)
2. Thiosulfate Reductase, EC 2.8.1.3
   2 Reduced glutathione + Thiosulfate ⇌ Oxidized glutathione + Hydrogen sulfide + Sulfite  (cytosol)
Subsystem: Sulfur metabolism

1. Phenylacetyl-CoA oxygenase/reductase
   H2 + O2 + Phenylacetyl-CoA → 1,2-Dihydroxy-1,2-dihydrophenylacetyl-CoA  (cytosol)
Subsystem: Phenylalanine metabolism

1. Propionyl-CoA carboxylase, EC 6.4.1.3
   ATP + Bicarbonate + Propanoyl-CoA → ADP + H+ + (S)-Methylmalonyl-CoA + Phosphate  (cytosol)
Subsystem: Propanoate metabolism

1. Pyridoxal oxidase, EC 1.4.3.5
   2 Hydrogen peroxide + Pyridoxamine → 2 H2O + Ammonium + 0.5 O2 + Pyridoxal  (cytosol)
Subsystem: Pyridoxine Metabolism

1. Sucrose-phosphate phosphatase, EC 3.1.3.24
   H2O + Sucrose 6-phosphate → Phosphate + Sucrose  (cytosol)
Subsystem: Glycogen and sucrose metabolism

1. Succinate:fumarate antiporter
   Succinate [cytosol] + Fumarate [extracellular space] ⇌ Fumarate [cytosol] + Succinate [extracellular space]
   Genes: WP_028790938.1
Subsystem: FUM transport

1. L-allo-Threonine Aldolase, EC 4.1.2.5
   L-Allo-threonine → Acetaldehyde + Glycine  (cytosol)
   Genes: WP_028789896.1
2. Threonine aldolase, EC 4.1.2.5
   L-Threonine → Acetaldehyde + Glycine  (cytosol)
   Genes: WP_028789896.1
Subsystem: Glycine, serine, alanine, and threonine metabolism

1. Thiaminase, EC 3.5.99.2
   H2O + Thiamin → 4-Amino-5-hydroxymethyl-2-methylpyrimidine + 4-Methyl-5-(2-hydroxyethyl)-thiazole + H+  (cytosol)
Subsystem: Thiamine metabolism

1. Tryptophan transaminase, EC 2.6.1.27
   2-Oxoglutarate + L-Tryptophan ⇌ L-Glutamate + Indolepyruvate  (cytosol)
   Genes: WP_028789803.1 or WP_028790816.1
Subsystem: Tryptophan metabolism

1. UDP-N-acetyl-D-glucosamine 2-epimerase (Hydrolysis), EC 5.1.3.7
   H2O + UDP-N-acetyl-D-glucosamine → N-Acetyl-D-mannosamine + H+ + UDP  (cytosol)
   Genes: WP_028789370.1
Subsystem: Aminosugar metabolism